One subsystem of EMBL GEMs Maricaulis maris MCS10, a genome-scale metabolic model of Maricaulis maris MCS10: 4 reactions and 1 gene.
The model file names no subsystems; reactions are grouped by the subsystem or pathway that their identifiers have in BiGG, VMH, KEGG or MetaCyc, so a group may be only a fragment of its pathway.

1. Benzoate CoA ligase, EC 6.2.1.25
   ATP + Coenzyme A + 4 H+ + Benzoate → AMP + Diphosphate + Benzoyl-CoA  (cytosol)
   Genes: WP_011644618.1

2. Benzoylsuccinyl-CoA thiolase
   Coenzyme A + 4 H+ + O-Succinylbenzoyl-CoA ⇌ Succinyl-CoA + Benzoyl-CoA  (cytosol)

3. Succinyl:4-hydroxybenzoate CoA transferase
   4-Hydroxybenzoate + Succinyl-CoA ⇌ Succinate + 4 hydroxybenoyl CoA  (cytosol)

4. 4-hydroxybenzoate--coenzyme A ligase, EC 6.2.1.27
   4-Hydroxybenzoate + ATP + Coenzyme A → AMP + Diphosphate + 4 hydroxybenoyl CoA  (cytosol)
   Genes: WP_011644618.1

Subsystem: Aromatic Compound degradation